Ligand: PLAT
Organism: Bos taurus
Protein name: Tissue-type plasminogen activator

Receptors in cell-cell communication lists:
- ANXA2 (Annexin A2): listed by ConnectomeDB2025; inferred from the human pair; PMID 22677557
- ITGAM: listed by ConnectomeDB2025; inferred from the human pair; PMID 22677557
- LRP1: listed by ConnectomeDB2025; inferred from the human pair; PMID 1502153